Organism: Spirodela polyrhiza
Source: SpirodelaCyc enzyme list, placed on PMN pathways by enzyme name (computationally predicted pathway/genome database)

Reactions in order:
1. β-D-fructofuranose 6-phosphate <=> D-mannopyranose 6-phosphate (EC 5.3.1.8)
   enzyme: mannose-6-phosphate isomerase, encoded by SPIPO8G0066600
2. D-mannopyranose 6-phosphate + NADPH + H+ => NADP+ + D-mannitol 1-phosphate (EC 1.1.1.224)
   enzyme: mannose 6-phosphate reductase, encoded by SPIPO1G0060000
3. H2O + D-mannitol 1-phosphate => phosphate + D-mannitol (EC 3.1.3.22)
   enzyme: mannitol-1-phosphatase, encoded by SPIPO27G0009500

Genes (3): SPIPO8G0066600, SPIPO1G0060000, SPIPO27G0009500

Pathway name: mannitol biosynthesis

Identifier: PWY-3881
Pathway class: Alditol Biosynthesis
Evidence in the reference record: computational

Summary (from the reference record of this pathway):
Mannitol, a six carbon polyol, is the most widely distributed sugar alcohol in nature and has been reported in more than 100 species of vascular plants. Mannitol is known as a 'compatible solute' because its accumulation does not interfere with normal metabolism. High compatible solute concentrations prevent loss of water or balance salt accumulation; however protection may also occur at concentrations too low for significant osmotic effects. It has been suggested that sugar alcohols, because of their water-like hydroxyl groups, may mimic the structure of water and maintain an artificial sphere of hydration around macromolecules. They have also been postulated as scavengers of activated oxygen species preventing peroxidation of lipids and resulting cell damage. In plants, mannitol comprises a significant portion of the soluble carbohydrates in many species. Mannitol synthesis occurs simultaneously with either sucrose synthesis or with raffinose saccharide synthesis. To date no plants have been found that only produce mannitol. Mannitol is a major photosynthetic product and form of transportable carbohydrate comprising 10 to 60% of the soluble carbohydrates. Additionally, mannitol-producing plants exhibit a high degree of salt tolerance. In higher plants, mannitol biosynthesis occurs via the isomerization of fructose-6-phosphate to mannose-6-phosphate which is in turn converted to mannitol-1-phosphate by the NADPH-dependent mannose-6-phosphate reductase, M6PR. The final step of conversion of mannitol-1-phosphate to mannitol is irreversible. Interestingly, transgenic Arabidopsis plants overexpressing Apium graveolens M6PR were shown to produce mannitol but also a mannitol-derivative: 1-O-β-D-glucopyranosyl-D-mannitol (GPM), one of two constituents of the industrial sweetener isomalt. Incidentally, these transgenic plants were also shown to have increased salt-tolerance without any observed phenotypical defects.
